phaeogem Hapterophycus canaliculatus MALE: gamma-glutamyl cycle
Organism: Hapterophycus canaliculatus
3 reactions and 21 genes.

1. RXN-6601
   glutathione + a proteinogenic amino acid => an α-(γ-L-glutamyl)-L-amino acid + L-cysteinylglycine  (cytosol)
   Genes: H_canaliculatus_M_contigs20574_1_1 and H_canaliculatus_M_contigs57738_1_1 and H_canaliculatus_M_contigs60103_1_2

2. gamma-glutamylcyclotransferase
   an α-(γ-L-glutamyl)-L-amino acid => an L-amino acid + 5-oxo-L-proline  (cytosol)
   Genes: H_canaliculatus_M_contigs4554_2_1

3. 5-Oxoproline amidohydrolase (ATP-hydrolysing)
   ATP + 5-oxo-L-proline + 2 H2O => H+ + L-glutamate + phosphate + ADP  (cytosol)
   Genes: (H_canaliculatus_M_contigs12714_1_1) or (H_canaliculatus_M_contigs44210_1_1 and H_canaliculatus_M_contigs3836_1_2 and H_canaliculatus_M_contigs11407_1_1 and H_canaliculatus_M_contigs76306_1_1 and H_canaliculatus_M_contigs7439_1_3 and H_canaliculatus_M_contigs4882_1_1) or (H_canaliculatus_M_contigs2690_2_1) or (H_canaliculatus_M_contigs3520_1_1) or (H_canaliculatus_M_contigs44210_1_1) or (H_canaliculatus_M_contigs3836_1_2) or (H_canaliculatus_M_contigs14461_1_1) or (H_canaliculatus_M_contigs7439_1_3 and H_canaliculatus_M_contigs11407_1_1 and H_canaliculatus_M_contigs4882_1_1) or (H_canaliculatus_M_contigs3836_1_2 and H_canaliculatus_M_contigs44210_1_1 and H_canaliculatus_M_contigs76306_1_1) or (H_canaliculatus_M_contigs37936_1_1 and H_canaliculatus_M_contigs43216_1_1) or (H_canaliculatus_M_contigs76306_1_1) or (H_canaliculatus_M_contigs4882_1_1) or (H_canaliculatus_M_contigs11407_1_1) or (H_canaliculatus_M_contigs7439_1_3 and H_canaliculatus_M_contigs4882_1_1) or (H_canaliculatus_M_contigs37936_1_1 and H_canaliculatus_M_contigs16977_1_1 and H_canaliculatus_M_contigs3520_1_1 and H_canaliculatus_M_contigs43216_1_1) or (H_canaliculatus_M_contigs16977_1_1) or (H_canaliculatus_M_contigs43216_1_1) or (H_canaliculatus_M_contigs77513_1_1) or (H_canaliculatus_M_contigs7439_1_3) or (H_canaliculatus_M_contigs75991_1_1) or (H_canaliculatus_M_contigs57488_1_1) or (H_canaliculatus_M_contigs44210_1_1 and H_canaliculatus_M_contigs76306_1_1) or (H_canaliculatus_M_contigs37936_1_1) or (H_canaliculatus_M_contigs2690_2_1 and H_canaliculatus_M_contigs77513_1_1) or (H_canaliculatus_M_contigs30030_2_1)